Folate biosynthesis - Fusobacterium gonidiaformans
KEGG pathway fgo00790
Organism: Fusobacterium gonidiaformans (Prokaryotes > Bacteria > Fusobacteriota > Fusobacterium)
Derived from the reference map by orthology, which does not show that the pathway is active here.
Class: Metabolism > Metabolism of cofactors and vitamins

PreQ1 biosynthesis, GTP => 7-Aminomethyl-7-deazaguanine (module M00988, complete in this genome)
1) GTP => Formamidopyrimidine nucleoside triphosphate. GTP + H2O <=> Formamidopyrimidine nucleoside triphosphate (R00428, EC 3.5.4.16). Catalysed by GTP cyclohydrolase IA: folE (C4N16_04060), folE (C4N16_08110).
2) Formamidopyrimidine nucleoside triphosphate => 2,5-Diaminopyrimidine nucleoside triphosphate. Formamidopyrimidine nucleoside triphosphate + H2O <=> 2,5-Diaminopyrimidine nucleoside triphosphate + Formate (R05046, EC 3.5.4.16). Catalysed by GTP cyclohydrolase IA: folE.
3) 2,5-Diaminopyrimidine nucleoside triphosphate <=> 2,5-Diamino-6-(5'-triphosphoryl-3',4'-trihydroxy-2'-oxopentyl)-amino-4-oxopyrimidine (R05048, EC 3.5.4.16). Catalysed by GTP cyclohydrolase IA: folE.
4) 2,5-Diamino-6-(5'-triphosphoryl-3',4'-trihydroxy-2'-oxopentyl)-amino-4-oxopyrimidine => 7,8-Dihydroneopterin 3'-triphosphate. 7,8-Dihydroneopterin 3'-triphosphate + H2O <=> 2,5-Diamino-6-(5'-triphosphoryl-3',4'-trihydroxy-2'-oxopentyl)-amino-4-oxopyrimidine (R04639, EC 3.5.4.16). Catalysed by GTP cyclohydrolase IA: folE.
5) 7,8-Dihydroneopterin 3'-triphosphate => 6-Carboxy-5,6,7,8-tetrahydropterin. 7,8-Dihydroneopterin 3'-triphosphate + H2O <=> 6-Carboxy-5,6,7,8-tetrahydropterin + Acetaldehyde + Triphosphate (R09959, EC 4.1.2.50). Catalysed by 6-pyruvoyltetrahydropterin/6-carboxytetrahydropterin synthase: queD (C4N16_08100).
6) 6-Carboxy-5,6,7,8-tetrahydropterin => 7-Carboxy-7-carbaguanine. 6-Carboxy-5,6,7,8-tetrahydropterin <=> 7-Carboxy-7-carbaguanine + Ammonia (R10002, EC 4.3.99.3). Catalysed by 7-carboxy-7-deazaguanine synthase: C4N16_08105.
7) 7-Carboxy-7-carbaguanine => 7-Cyano-7-carbaguanine. 2 ATP + Ammonia + 7-Carboxy-7-carbaguanine <=> 2 AMP + 2 Diphosphate + 7-Cyano-7-carbaguanine (R09978, EC 6.3.4.20). Catalysed by 7-cyano-7-deazaguanine synthase: queC (C4N16_08115).
8) 7-Cyano-7-carbaguanine => 7-Aminomethyl-7-carbaguanine. 7-Aminomethyl-7-carbaguanine + 2 NADP+ <=> 7-Cyano-7-carbaguanine + 2 NADPH + 2 H+ (R07605, EC 1.7.1.13). Catalysed by 7-cyano-7-deazaguanine reductase: C4N16_08120.

Tetrahydrofolate biosynthesis, GTP => THF (module M00126, partly present)
1) GTP => Formamidopyrimidine nucleoside triphosphate. Reaction R00428 (folE), as in step 1 of module M00988.
2) Formamidopyrimidine nucleoside triphosphate => 2,5-Diaminopyrimidine nucleoside triphosphate. Reaction R05046 (folE), as in step 2 of module M00988.
3) 2,5-Diaminopyrimidine nucleoside triphosphate => 2,5-Diamino-6-(5'-triphosphoryl-3',4'-trihydroxy-2'-oxopentyl)-amino-4-oxopyrimidine. Reaction R05048 (folE), as in step 3 of module M00988.
4) 2,5-Diamino-6-(5'-triphosphoryl-3',4'-trihydroxy-2'-oxopentyl)-amino-4-oxopyrimidine => 7,8-Dihydroneopterin 3'-triphosphate. Reaction R04639 (folE), as in step 4 of module M00988.
5) 7,8-Dihydroneopterin 3'-triphosphate => Dihydroneopterin phosphate. Reaction R04638. No gene is listed for this step.
6) Dihydroneopterin phosphate => 7,8-Dihydroneopterin. Reaction R04621. No gene is listed for this step.
7) 7,8-Dihydroneopterin => 6-(Hydroxymethyl)-7,8-dihydropterin. 7,8-Dihydroneopterin <=> Glycolaldehyde + 6-(Hydroxymethyl)-7,8-dihydropterin (R03504, EC 4.1.2.25). Catalysed by dihydroneopterin aldolase / 2-amino-4-hydroxy-6-hydroxymethyldihydropteridine diphosphokinase: C4N16_04065.
8) 6-(Hydroxymethyl)-7,8-dihydropterin => 6-Hydroxymethyl-7,8-dihydropterin diphosphate. ATP + 6-(Hydroxymethyl)-7,8-dihydropterin <=> AMP + 6-Hydroxymethyl-7,8-dihydropterin diphosphate (R03503, EC 2.7.6.3). Catalysed by dihydroneopterin aldolase / 2-amino-4-hydroxy-6-hydroxymethyldihydropteridine diphosphokinase: C4N16_04065.
9) From the product of step 7: 6-(Hydroxymethyl)-7,8-dihydropterin => Dihydropteroate. 6-(Hydroxymethyl)-7,8-dihydropterin + 4-Aminobenzoate <=> Dihydropteroate + H2O (R03066, EC 2.5.1.15). Catalysed by dihydropteroate synthase: folP (C4N16_04070).
10) From the product of step 8: 6-Hydroxymethyl-7,8-dihydropterin diphosphate => Dihydropteroate. 6-Hydroxymethyl-7,8-dihydropterin diphosphate + 4-Aminobenzoate <=> Diphosphate + Dihydropteroate (R03067, EC 2.5.1.15). Catalysed by dihydropteroate synthase: folP.
11) Dihydropteroate => Dihydrofolate. ATP + Dihydropteroate + L-Glutamate <=> ADP + Orthophosphate + Dihydrofolate (R02237, EC 6.3.2.12, 6.3.2.17). Catalysed by dihydrofolate synthase / folylpolyglutamate synthase: C4N16_00155.
12) Dihydrofolate <=> Tetrahydrofolate. Tetrahydrofolate + NAD+ <=> Dihydrofolate + NADH + H+ (R00936, EC 1.5.1.3). Catalysed by dihydrofolate reductase: C4N16_02300. Alternatively: Tetrahydrofolate + NADP+ <=> Dihydrofolate + NADPH + H+ (R00939, EC 1.5.1.3). Catalysed by dihydrofolate reductase: C4N16_02300.

Further reactions
GTP => 2,5-Diamino-6-(5-phospho-D-ribosylamino)pyrimidin-4(3H)-one. GTP + 4 H2O <=> Formate + 2,5-Diamino-6-(5-phospho-D-ribosylamino)pyrimidin-4(3H)-one + 2 Orthophosphate (R00425, EC 3.5.4.25). Catalysed by 3,4-dihydroxy 2-butanone 4-phosphate synthase / GTP cyclohydrolase II: C4N16_02910.
7,8-Dihydroneopterin 3'-triphosphate => 6-Pyruvoyltetrahydropterin. 7,8-Dihydroneopterin 3'-triphosphate <=> 6-Pyruvoyltetrahydropterin + Triphosphate (R04286, EC 4.2.3.12). Catalysed by 6-pyruvoyltetrahydropterin/6-carboxytetrahydropterin synthase: queD.
Dihydrofolate <=> Folate. Dihydrofolate + NAD+ <=> Folate + NADH + H+ (R02235, EC 1.5.1.3). Catalysed by dihydrofolate reductase: C4N16_02300.
Folate => Tetrahydrofolate. Tetrahydrofolate + 2 NAD+ <=> Folate + 2 NADH + 2 H+ (R00937, EC 1.5.1.3). Catalysed by dihydrofolate reductase: C4N16_02300.
Tetrahydrofolate <=> THF-L-glutamate. ATP + Tetrahydrofolate + L-Glutamate <=> ADP + Orthophosphate + THF-L-glutamate (R00942, EC 6.3.2.17). Catalysed by dihydrofolate synthase / folylpolyglutamate synthase: C4N16_00155.
Folate => Tetrahydrofolate. Tetrahydrofolate + 2 NADP+ <=> Folate + 2 NADPH + 2 H+ (R00940, EC 1.5.1.3). Catalysed by dihydrofolate reductase: C4N16_02300.
Dihydrofolate <=> Folate. Dihydrofolate + NADP+ <=> Folate + NADPH + H+ (R02236, EC 1.5.1.3). Catalysed by dihydrofolate reductase: C4N16_02300.
7,8-Dihydrobiopterin => Tetrahydrobiopterin. Tetrahydrobiopterin + NADP+ <=> 7,8-Dihydrobiopterin + NADPH + H+ (R11765, EC 1.5.1.3). Catalysed by dihydrofolate reductase: C4N16_02300.
Chorismate => 4-Amino-4-deoxychorismate. Chorismate + L-Glutamine <=> 4-Amino-4-deoxychorismate + L-Glutamate (R01716, EC 2.6.1.85). Catalysed by para-aminobenzoate synthetase: pabB (C4N16_00645).
4-Amino-4-deoxychorismate => 4-Aminobenzoate. 4-Amino-4-deoxychorismate <=> 4-Aminobenzoate + Pyruvate (R05553, EC 4.1.3.38). Catalysed by 4-amino-4-deoxychorismate lyase: C4N16_00640.
THF-polyglutamate <=> THF-polyglutamate. ATP + THF-polyglutamate(n) + L-Glutamate <=> ADP + Orthophosphate + THF-polyglutamate(n+1) (R04241, EC 6.3.2.17). Catalysed by dihydrofolate synthase / folylpolyglutamate synthase: C4N16_00155.

Compounds on the reference map, across all species
GTP; Tetrahydrofolate; 5-Phospho-alpha-D-ribose 1-diphosphate; 4-Hydroxybenzoate; Chorismate; Glycolaldehyde; Dihydrobiopterin; Tetrahydrobiopterin; Dihydrofolate; Folate; 4-Aminobenzoate; Sepiapterin; Dihydropteroate; 5,6,7,8-Tetrahydromethanopterin; 6-(Hydroxymethyl)-7,8-dihydropterin; 2,5-Diamino-6-(5-phospho-D-ribosylamino)pyrimidin-4(3H)-one; Pyrimidodiazepine; 7,8-Dihydrobiopterin; THF-polyglutamate; 6-Pyruvoyltetrahydropterin; 6-Lactoyl-5,6,7,8-tetrahydropterin; 6-Hydroxymethyl-7,8-dihydropterin diphosphate; 7,8-Dihydroneopterin; 7,8-Dihydroneopterin 3'-triphosphate; Formamidopyrimidine nucleoside triphosphate; 2,5-Diaminopyrimidine nucleoside triphosphate; Molybdopterin; Dihydroneopterin phosphate; Neopterin; 7,8-Dihydromethanopterin; 2,5-Diamino-6-(5'-triphosphoryl-3',4'-trihydroxy-2'-oxopentyl)-amino-4-oxopyrimidine; Biopterin; THF-L-glutamate; 4-Amino-4-deoxychorismate; 4a-Hydroxytetrahydrobiopterin; 7-Cyano-7-carbaguanine; 7-Aminomethyl-7-carbaguanine; Molybdoenzyme molybdenum cofactor; Precursor Z; Tetrahydrosarcinapterin; Adenylated molybdopterin; Guanylyl molybdenum cofactor; 6-Carboxy-5,6,7,8-tetrahydropterin; 7-Carboxy-7-carbaguanine; L-threo-Tetrahydrobiopterin; 4-(beta-D-Ribofuranosyl)aniline 5'-phosphate; N-[(7,8-Dihydropterin-6-yl)methyl]-4-(beta-D-ribofuranosyl)aniline 5'-phosphate; 7,8-Dihydroneopterin 2'-phosphate; 7,8-Dihydroneopterin 2',3'-cyclic phosphate; 5,6,7,8-Tetrahydromonapterin; 7,8-Dihydromonapterin; 7,8-Dihydroxanthopterin; 7,8-Dihydromonapterin 3'-triphosphate; 4-(beta-D-Ribofuranosyl)phenol 5'-phosphate; (8S)-3',8-Cyclo-7,8-dihydroguanosine 5'-triphosphate; Cytidylyl molybdenum cofactor; Thio-molybdenum cofactor; 6-(1'-Hydroxy-2'-oxopropyl)-tetrahydropterin

Modules complete in this genome
PreQ1 biosynthesis, GTP => 7-Aminomethyl-7-deazaguanine (M00988)

Related pathways
Purine metabolism; Benzoate degradation; Phenylalanine, tyrosine and tryptophan biosynthesis; One carbon pool by folate; Methane metabolism
